A KEGG organism pathway
Organism: Pseudonocardia autotrophica (Prokaryotes > Bacteria > Actinomycetota > Pseudonocardia)
The steps and any description are KEGG's general ones. This genome's genes are matched to them by orthology.

## Genes
* Pdca_16480: hypothetical protein [K03111]
* ssb (Pdca_17870): single-stranded DNA-binding protein [K03111]
* Pdca_27960: hypothetical protein [K03111]
* Pdca_67920: hypothetical protein [K03111]
* ssb1 (Pdca_70140): single-stranded DNA-binding protein 1 [K03111]
* recF (Pdca_00050): DNA replication and repair protein RecF [K03629]
* recO (Pdca_46660): DNA repair protein RecO [K03584]
* recR (Pdca_04170): recombination protein RecR [K06187]
* recA (Pdca_20030): protein RecA [K03553]
* Pdca_30830: DNA polymerase [K02335; EC 2.7.7.7]
* ruvA (Pdca_30870): Holliday junction ATP-dependent DNA helicase RuvA [K03550]
* ruvB (Pdca_30880): Holliday junction ATP-dependent DNA helicase RuvB [K03551; EC 5.6.2.4]
* ruvC (Pdca_30860): crossover junction endodeoxyribonuclease RuvC [K01159; EC 3.1.21.10]
* Pdca_10850: hypothetical protein [K03655; EC 5.6.2.4]
* recG (Pdca_18330): ATP-dependent DNA helicase RecG [K03655; EC 5.6.2.4]
* recB (Pdca_26580): RecBCD enzyme subunit RecB [K03582; EC 3.1.11.5]
* recC (Pdca_26590): RecBCD enzyme subunit RecC [K03583; EC 3.1.11.5]
* Pdca_26570: hypothetical protein [K03581; EC 3.1.11.5]
* Pdca_42750: DNA-directed DNA polymerase [K02337; EC 2.7.7.7]
* dnaN (Pdca_00030): DNA polymerase III subunit beta [K02338; EC 2.7.7.7]
* Pdca_04140: hypothetical protein [K02343; EC 2.7.7.7]
* holA (Pdca_46960): hypothetical protein [K02340; EC 2.7.7.7]
* holB (Pdca_65800): DNA polymerase III subunit delta' [K02341; EC 2.7.7.7]
* dnaQ (Pdca_43390): DNA polymerase III subunit epsilon [K02342; EC 2.7.7.7]
* priA_1 (Pdca_31560): putative primosomal protein N' [K04066; EC 5.6.2.4]

This pathway is Homologous recombination - Pseudonocardia autotrophica.
KEGG pathway paut03440
Class: Genetic Information Processing > Replication and repair

Homologous recombination (HR) is essential for the accurate repair of DNA double-strand breaks (DSBs), potentially lethal lesions. HR takes place in the late S-G2 phase of the cell cycle and involves the generation of a single-stranded region of DNA, followed by strand invasion, formation of a Holliday junction, DNA synthesis using the intact strand as a template, branch migration and resolution. It is investigated that RecA/Rad51 family proteins play a central role. The breast cancer susceptibility protein Brca2 and the RecQ helicase BLM (Bloom syndrome mutated) are tumor suppressors that maintain genome integrity, at least in part, through HR.
